A KEGG organism pathway
Organism: Serratia liquefaciens (Prokaryotes > Bacteria > Enterobacteria > Serratia)
Genes are placed on KEGG's reference pathway by orthology. The organism may not use every step.
Only part of this genome's gene assignments is listed here.

Reactions:
- Propenoyl-CoA <=> 3-Hydroxypropionyl-CoA. 3-Hydroxypropionyl-CoA <=> Propenoyl-CoA + H2O (R03045, EC 4.2.1.17). Catalysed by enoyl-CoA hydratase: M495_15695; 3-hydroxyacyl-CoA dehydrogenase / enoyl-CoA hydratase / 3-hydroxybutyryl-CoA epimerase: fadJ (M495_17330); 3-hydroxyacyl-CoA dehydrogenase / enoyl-CoA hydratase / 3-hydroxybutyryl-CoA epimerase / enoyl-CoA isomerase: fadB (M495_01165).
- 3-Oxopropanoate => Acetyl-CoA. 3-Oxopropanoate + CoA + NAD+ <=> Acetyl-CoA + CO2 + NADH + H+ (R00705, EC 1.2.1.18, 1.2.1.27). Catalysed by malonate-semialdehyde dehydrogenase (acetylating) / methylmalonate-semialdehyde dehydrogenase: M495_02380, M495_23495.
- 3-Oxopropanoate => Acetyl-CoA. 3-Oxopropanoate + CoA + NADP+ <=> Acetyl-CoA + CO2 + NADPH + H+ (R00706, EC 1.2.1.18). Catalysed by malonate-semialdehyde dehydrogenase (acetylating) / methylmalonate-semialdehyde dehydrogenase: M495_02380, M495_23495.
- 3-Oxopropanoate <=> beta-Alanine. L-Alanine + 3-Oxopropanoate <=> Pyruvate + beta-Alanine (R00907, EC 2.6.1.18). Catalysed by beta-alanine--pyruvate transaminase: M495_02385.
- beta-Alanine <=> 3-Oxopropanoate. beta-Alanine + 2-Oxoglutarate <=> 3-Oxopropanoate + L-Glutamate (R00908, EC 2.6.1.19). Catalysed by 4-aminobutyrate aminotransferase: M495_21685.
- beta-Alanine => Pantothenate. ATP + (R)-Pantoate + beta-Alanine <=> AMP + Diphosphate + Pantothenate (R02473, EC 6.3.2.1). Catalysed by pantoate--beta-alanine ligase: panC (M495_20830).
- L-Aspartate => beta-Alanine. L-Aspartate <=> beta-Alanine + CO2 (R00489, EC 4.1.1.11). Catalysed by aspartate 1-decarboxylase: M495_20835.
- 3-Ureidopropionate <=> beta-Alanine. 3-Ureidopropionate + H2O <=> beta-Alanine + CO2 + Ammonia (R00905, EC 3.5.1.6). Catalysed by beta-ureidopropionase / N-carbamoyl-L-amino-acid hydrolase: M495_10160, M495_12700.
- Spermidine => 1,3-Diaminopropane + 4-Aminobutyraldehyde. Spermidine + Oxygen + H2O <=> 1,3-Diaminopropane + 4-Aminobutyraldehyde + Hydrogen peroxide (R01914, EC 1.5.99.6). Catalysed by spermidine dehydrogenase: M495_18730.
- 4-Aminobutyraldehyde => 4-Aminobutanoate. 4-Aminobutyraldehyde + NAD+ + H2O <=> 4-Aminobutanoate + NADH + H+ (R02549, EC 1.2.1.19). Catalysed by aminobutyraldehyde dehydrogenase: M495_18735, M495_18760.

This pathway is beta-Alanine metabolism - Serratia liquefaciens.
KEGG pathway slq00410
Class: Metabolism > Metabolism of other amino acids
